Pathway: Bacterial secretion system - Glutamicibacter nicotianae
KEGG pathway gnc03070
Organism: Glutamicibacter nicotianae (Prokaryotes > Bacteria > Actinomycetota > Glutamicibacter)
Genes are placed on KEGG's reference pathway by orthology. The organism may not use every step.
Class: Environmental Information Processing > Membrane transport

## Genes
- secD (QQS42_08775): protein translocase subunit SecD [K03072]
- secF (QQS42_08770): protein translocase subunit SecF [K03074]
- secE (QQS42_11925): preprotein translocase subunit SecE [K03073]
- secG (QQS42_09840): preprotein translocase subunit SecG [K03075]
- secY (QQS42_11735): preprotein translocase subunit SecY [K03076]
- yajC (QQS42_08780): preprotein translocase subunit YajC [K03210]
- yidC (QQS42_17345): membrane protein insertase YidC [K03217]
- secA (QQS42_10785): preprotein translocase subunit SecA [K03070; EC 7.4.2.8]
- ftsY (QQS42_07480): signal recognition particle-docking protein FtsY [K03110]
- ffh (QQS42_07585): signal recognition particle protein [K03106; EC 3.6.5.4]
- tatA (QQS42_08280): Sec-independent protein translocase subunit TatA [K03116]
- QQS42_11115: sec-independent translocase [K03117]
- QQS42_01580: Sec-independent protein translocase TatB [K03117]
- tatC (QQS42_08285): twin-arginine translocase subunit TatC [K03118]
